AMP biosynthesis via de novo pathway in Rufibacter immobilis

Class: Purine metabolism. Proteins placed by automatic annotation (unreviewed entries).

Sub-pathway: AMP from IMP
Step 1 of 2: adenylosuccinate synthase (EC 6.3.4.4). Genes: purA (EFA69_07305, A0A3M9MV14)
  IMP + L-aspartate + GTP = N(6)-(1,2-dicarboxyethyl)-AMP + GDP + phosphate + 2 H(+) [RHEA:15753]
Step 2 of 2: adenylosuccinate lyase (EC 4.3.2.2). Genes: EFA69_12850 (A0A3M9MNE5)
  (2S)-2-[5-amino-1-(5-phospho-beta-D-ribosyl)imidazole-4-carboxamido]succinate = 5-amino-1-(5-phospho-beta-D-ribosyl)imidazole-4-carboxamide + fumarate [RHEA:23920]
  N(6)-(1,2-dicarboxyethyl)-AMP = fumarate + AMP [RHEA:16853]
